ecModel_batch_improved (Yeast-Species-GEMs, ec_Tetrapisispora_blattae_GEM): Pantothenate and CoA biosynthesis
Organism: Henningerozyma blattae
61 reactions and 21 genes.

- 2-dehydropantoate + H+ + NADPH => (R)-pantoate + NADP(+) in the cytoplasm. 2-dehydropantoate 2-reductase (EC 1.1.1.169), encoded by I2H1R6_TETBL.
- (R)-pantoate + ATP + beta-alanine => (R)-pantothenate + AMP + diphosphate + H+ in the cytoplasm. pantothenate synthase (EC 6.3.2.1), encoded by I2H3I8_TETBL or I2H5Z7_TETBL or I2H8X3_TETBL or I2GWG3_TETBL or I2H8W7_TETBL.
- (R)-pantothenate + ATP => (R)-4'-phosphopantothenic acid + ADP + H+ in the cytoplasm. pantothenate kinase (EC 2.7.1.33), encoded by I2GWN0_TETBL.
- (R)-4'-phosphopantothenic acid + CTP + L-cysteine => CMP + diphosphate + H+ + N-[(R)-4-phosphonopantothenoyl]-L-cysteine in the cytoplasm. phosphopantothenate-cysteine ligase (EC 6.3.2.5), encoded by I2GZ81_TETBL.
- H+ + N-[(R)-4-phosphonopantothenoyl]-L-cysteine => CO2 + pantetheine 4'-phosphate in the cytoplasm. phosphopantothenoylcysteine decarboxylase (EC 4.1.1.36), encoded by (I2H0K2_TETBL and I2H9P0_TETBL) or I2H0K2_TETBL.
- ATP + H+ + pantetheine 4'-phosphate => 3'-dephospho-CoA + diphosphate in the cytoplasm. pantetheine-phosphate adenylyltransferase (EC 2.7.7.3), encoded by I2H292_TETBL.
- 3'-dephospho-CoA + ATP => ADP + CoA + H+ in the mitochondrion. dephospho-CoA kinase (EC 2.7.1.24), encoded by I2H8A4_TETBL.
- ATP + H+ + L-2-aminoadipate + NADPH => AMP + diphosphate + L-allysine + NADP(+) in the cytoplasm. L-aminoadipate-semialdehyde dehydrogenase (NADPH) (EC 1.2.1.31, 1.2.1.95, 2.7.8.7), encoded by I2H7T5_TETBL and I2GZH8_TETBL.
- 2-oxobutanoate + H+ + pyruvate => pmet_r_0016 in the mitochondrion. 2-aceto-2-hydroxybutanoate synthase (arm), encoded by (I2H3M6_TETBL and I2H8U8_TETBL) or I2H8U8_TETBL.
- pmet_r_0016 [mitochondrion] + 1.7253e-05 prot_I2H3M6 [cytoplasm] + 1.7253e-05 prot_I2H8U8 [cytoplasm] => (S)-2-acetyl-2-hydroxybutanoate [mitochondrion] + CO2 [mitochondrion]. 2-aceto-2-hydroxybutanoate synthase (No1), encoded by I2H3M6_TETBL and I2H8U8_TETBL.
- (S)-2-acetyl-2-hydroxybutanoate [mitochondrion] + H+ [mitochondrion] + NADPH [mitochondrion] + 0.00039683 prot_I2GWX5 [cytoplasm] => (2R,3R)-2,3-dihydroxy-3-methylpentanoate [mitochondrion] + NADP(+) [mitochondrion]. ketol-acid reductoisomerase (2-aceto-2-hydroxybutanoate) (No1), encoded by I2GWX5_TETBL.
- (2R,3R)-2,3-dihydroxy-3-methylpentanoate => (S)-3-methyl-2-oxopentanoate + H2O in the mitochondrion. dihydroxy-acid dehydratase (2,3-dihydroxy-3-methylpentanoate) (EC 4.2.1.9), encoded by I2H820_TETBL.
- (S)-3-methyl-2-oxopentanoate + L-glutamate => pmet_r_0664_REV in the mitochondrion. isoleucine transaminase (reversible) (arm), encoded by I2H598_TETBL or I2GXJ8_TETBL.
- 2.584e-07 prot_I2H598 [cytoplasm] + pmet_r_0664_REV [mitochondrion] => 2-oxoglutarate [mitochondrion] + L-isoleucine [mitochondrion]. isoleucine transaminase (reversible) (No1), encoded by I2H598_TETBL.
- 2-oxoglutarate + L-isoleucine => pmet_r_0664 in the mitochondrion. isoleucine transaminase (arm), encoded by I2H598_TETBL or I2GXJ8_TETBL.
- 2.584e-07 prot_I2H598 [cytoplasm] + pmet_r_0664 [mitochondrion] => (S)-3-methyl-2-oxopentanoate [mitochondrion] + L-glutamate [mitochondrion]. isoleucine transaminase (No1), encoded by I2H598_TETBL.
- 4-methyl-2-oxopentanoate + L-glutamate => pmet_r_0700_REV in the mitochondrion. leucine transaminase (reversible) (arm), encoded by I2H598_TETBL or I2GXJ8_TETBL.
- 2.584e-07 prot_I2H598 [cytoplasm] + pmet_r_0700_REV [mitochondrion] => 2-oxoglutarate [mitochondrion] + L-leucine [mitochondrion]. leucine transaminase (reversible) (No1), encoded by I2H598_TETBL.
- 2-oxoglutarate + L-leucine => pmet_r_0700 in the mitochondrion. leucine transaminase (arm), encoded by I2H598_TETBL or I2GXJ8_TETBL.
- 3.0933e-07 prot_I2H598 [cytoplasm] + pmet_r_0700 [mitochondrion] => 4-methyl-2-oxopentanoate [mitochondrion] + L-glutamate [mitochondrion]. leucine transaminase (No1), encoded by I2H598_TETBL.
- 3-methyl-2-oxobutanoate + L-glutamate => pmet_r_1088_REV in the mitochondrion. valine transaminase, mitochondiral (reversible) (arm), encoded by I2H598_TETBL or I2GXJ8_TETBL.
- 2.584e-07 prot_I2H598 [cytoplasm] + pmet_r_1088_REV [mitochondrion] => 2-oxoglutarate [mitochondrion] + L-valine [mitochondrion]. valine transaminase, mitochondiral (reversible) (No1), encoded by I2H598_TETBL.
- 2-oxoglutarate + L-valine => pmet_r_1088 in the mitochondrion. valine transaminase, mitochondiral (arm), encoded by I2H598_TETBL or I2GXJ8_TETBL.
- 2.2474e-07 prot_I2H598 [cytoplasm] + pmet_r_1088 [mitochondrion] => 3-methyl-2-oxobutanoate [mitochondrion] + L-glutamate [mitochondrion]. valine transaminase, mitochondiral (No1), encoded by I2H598_TETBL.
- 3-methyl-2-oxobutanoate [mitochondrion] + 5,10-methylenetetrahydrofolate [mitochondrion] + H2O [mitochondrion] + 0.004902 prot_I2GYS6 [cytoplasm] => 2-dehydropantoate [mitochondrion] + THF [mitochondrion]. 3-methyl-2-oxobutanoate hydroxymethyltransferase (No1), encoded by I2GYS6_TETBL.
- 2.2474e-07 prot_I2GXJ8 [cytoplasm] + pmet_r_1088 [mitochondrion] => 3-methyl-2-oxobutanoate [mitochondrion] + L-glutamate [mitochondrion]. valine transaminase, mitochondiral (No2), encoded by I2GXJ8_TETBL.
- 2.584e-07 prot_I2GXJ8 [cytoplasm] + pmet_r_1088_REV [mitochondrion] => 2-oxoglutarate [mitochondrion] + L-valine [mitochondrion]. valine transaminase, mitochondiral (reversible) (No2), encoded by I2GXJ8_TETBL.
- 3.0933e-07 prot_I2GXJ8 [cytoplasm] + pmet_r_0700 [mitochondrion] => 4-methyl-2-oxopentanoate [mitochondrion] + L-glutamate [mitochondrion]. leucine transaminase (No2), encoded by I2GXJ8_TETBL.
- 2.584e-07 prot_I2GXJ8 [cytoplasm] + pmet_r_0700_REV [mitochondrion] => 2-oxoglutarate [mitochondrion] + L-leucine [mitochondrion]. leucine transaminase (reversible) (No2), encoded by I2GXJ8_TETBL.
- 2.584e-07 prot_I2GXJ8 [cytoplasm] + pmet_r_0664 [mitochondrion] => (S)-3-methyl-2-oxopentanoate [mitochondrion] + L-glutamate [mitochondrion]. isoleucine transaminase (No2), encoded by I2GXJ8_TETBL.
- 2.584e-07 prot_I2GXJ8 [cytoplasm] + pmet_r_0664_REV [mitochondrion] => 2-oxoglutarate [mitochondrion] + L-isoleucine [mitochondrion]. isoleucine transaminase (reversible) (No2), encoded by I2GXJ8_TETBL.
- pmet_r_0016 [mitochondrion] + 1.7253e-05 prot_I2H8U8 [cytoplasm] => (S)-2-acetyl-2-hydroxybutanoate [mitochondrion] + CO2 [mitochondrion]. 2-aceto-2-hydroxybutanoate synthase (No2), encoded by I2H8U8_TETBL.
- (2S)-2-isopropyl-3-oxosuccinate + H+ => pmet_r_0029 in the cytoplasm. 2-oxo-4-methyl-3-carboxypentanoate decarboxylation (arm), encoded by I2H598_TETBL or I2GXJ8_TETBL.
- 2.2474e-07 prot_I2H598 + pmet_r_0029 => 4-methyl-2-oxopentanoate + CO2 in the cytoplasm. 2-oxo-4-methyl-3-carboxypentanoate decarboxylation (No1), encoded by I2H598_TETBL.
- 4-methyl-2-oxopentanoate + L-glutamate => pmet_r_0699_REV in the cytoplasm. leucine transaminase (reversible) (arm), encoded by I2H598_TETBL or I2GXJ8_TETBL.
- 2.584e-07 prot_I2H598 + pmet_r_0699_REV => 2-oxoglutarate + L-leucine in the cytoplasm. leucine transaminase (reversible) (No1), encoded by I2H598_TETBL.
- 2-oxoglutarate + L-isoleucine => pmet_r_0663 in the cytoplasm. isoleucine transaminase (arm), encoded by I2H598_TETBL or I2GXJ8_TETBL.
- 2.584e-07 prot_I2H598 + pmet_r_0663 => (S)-3-methyl-2-oxopentanoate + L-glutamate in the cytoplasm. isoleucine transaminase (No1), encoded by I2H598_TETBL.
- (S)-3-methyl-2-oxopentanoate + L-glutamate => pmet_r_0663_REV in the cytoplasm. isoleucine transaminase (reversible) (arm), encoded by I2H598_TETBL or I2GXJ8_TETBL.
- 2.584e-07 prot_I2H598 + pmet_r_0663_REV => 2-oxoglutarate + L-isoleucine in the cytoplasm. isoleucine transaminase (reversible) (No1), encoded by I2H598_TETBL.
- 2-oxoglutarate + L-leucine => pmet_r_0699 in the cytoplasm. leucine transaminase (arm), encoded by I2H598_TETBL or I2GXJ8_TETBL.
- 3.0933e-07 prot_I2H598 + pmet_r_0699 => 4-methyl-2-oxopentanoate + L-glutamate in the cytoplasm. leucine transaminase (No1), encoded by I2H598_TETBL.
- 3-methyl-2-oxobutanoate + L-glutamate => pmet_r_1087_REV in the cytoplasm. valine transaminase (reversible) (arm), encoded by I2H598_TETBL or I2GXJ8_TETBL.
- 2.584e-07 prot_I2H598 + pmet_r_1087_REV => 2-oxoglutarate + L-valine in the cytoplasm. valine transaminase (reversible) (No1), encoded by I2H598_TETBL.
- 2-oxoglutarate + L-valine => pmet_r_1087 in the cytoplasm. valine transaminase (arm), encoded by I2H598_TETBL or I2GXJ8_TETBL.
- 2.2474e-07 prot_I2H598 + pmet_r_1087 => 3-methyl-2-oxobutanoate + L-glutamate in the cytoplasm. valine transaminase (No1), encoded by I2H598_TETBL.
- 2.2474e-07 prot_I2GXJ8 + pmet_r_1087 => 3-methyl-2-oxobutanoate + L-glutamate in the cytoplasm. valine transaminase (No2), encoded by I2GXJ8_TETBL.
- 2.584e-07 prot_I2GXJ8 + pmet_r_1087_REV => 2-oxoglutarate + L-valine in the cytoplasm. valine transaminase (reversible) (No2), encoded by I2GXJ8_TETBL.
- 3.0933e-07 prot_I2GXJ8 + pmet_r_0699 => 4-methyl-2-oxopentanoate + L-glutamate in the cytoplasm. leucine transaminase (No2), encoded by I2GXJ8_TETBL.
- 2.584e-07 prot_I2GXJ8 + pmet_r_0663_REV => 2-oxoglutarate + L-isoleucine in the cytoplasm. isoleucine transaminase (reversible) (No2), encoded by I2GXJ8_TETBL.
- 2.584e-07 prot_I2GXJ8 + pmet_r_0663 => (S)-3-methyl-2-oxopentanoate + L-glutamate in the cytoplasm. isoleucine transaminase (No2), encoded by I2GXJ8_TETBL.
- 2.584e-07 prot_I2GXJ8 + pmet_r_0699_REV => 2-oxoglutarate + L-leucine in the cytoplasm. leucine transaminase (reversible) (No2), encoded by I2GXJ8_TETBL.
- 2.2474e-07 prot_I2GXJ8 + pmet_r_0029 => 4-methyl-2-oxopentanoate + CO2 in the cytoplasm. 2-oxo-4-methyl-3-carboxypentanoate decarboxylation (No2), encoded by I2GXJ8_TETBL.
- (2S)-2-isopropyl-3-oxosuccinate + H+ => pmet_r_0030 in the mitochondrion. 2-oxo-4-methyl-3-carboxypentanoate decarboxylation (arm), encoded by I2H598_TETBL or I2GXJ8_TETBL.
- 2.2474e-07 prot_I2H598 [cytoplasm] + pmet_r_0030 [mitochondrion] => 4-methyl-2-oxopentanoate [mitochondrion] + CO2 [mitochondrion]. 2-oxo-4-methyl-3-carboxypentanoate decarboxylation (No1), encoded by I2H598_TETBL.
- 2.2474e-07 prot_I2GXJ8 [cytoplasm] + pmet_r_0030 [mitochondrion] => 4-methyl-2-oxopentanoate [mitochondrion] + CO2 [mitochondrion]. 2-oxo-4-methyl-3-carboxypentanoate decarboxylation (No2), encoded by I2GXJ8_TETBL.
- H+ + 2 pyruvate => pmet_r_0097 in the mitochondrion. acetolactate synthase (arm), encoded by (I2H3M6_TETBL and I2H8U8_TETBL) or I2H8U8_TETBL.
- 3.4507e-05 prot_I2H3M6 [cytoplasm] + 3.4507e-05 prot_I2H8U8 [cytoplasm] + pmet_r_0097 [mitochondrion] => 2-acetyllactic acid [mitochondrion] + CO2 [mitochondrion]. acetolactate synthase (No1), encoded by I2H3M6_TETBL and I2H8U8_TETBL.
- 2-acetyllactic acid [mitochondrion] + H+ [mitochondrion] + NADPH [mitochondrion] + 0.00039683 prot_I2GWX5 [cytoplasm] => (R)-2,3-dihydroxy-3-methylbutanoate [mitochondrion] + NADP(+) [mitochondrion]. acetohydroxy acid isomeroreductase (No1), encoded by I2GWX5_TETBL.
- (R)-2,3-dihydroxy-3-methylbutanoate => 3-methyl-2-oxobutanoate + H2O in the mitochondrion. dihydroxy-acid dehydratase (2,3-dihydroxy-3-methylbutanoate) (EC 4.2.1.9), encoded by I2H820_TETBL.
- 3.4507e-05 prot_I2H8U8 [cytoplasm] + pmet_r_0097 [mitochondrion] => 2-acetyllactic acid [mitochondrion] + CO2 [mitochondrion]. acetolactate synthase (No2), encoded by I2H8U8_TETBL.